# Cyanoamino acid metabolism - Achromobacter insolitus
KEGG pathway ais00460
Organism: Achromobacter insolitus (Prokaryotes > Bacteria > Betaproteobacteria > Achromobacter)
Projected from a reference pathway through KEGG orthologs, so not all of it need apply to this organism.
Class: Metabolism > Metabolism of other amino acids

[Reactions]
  Formamide => Ammonia. Formamide + H2O <=> Formate + Ammonia (R00524, EC 3.5.1.49). Catalysed by formamidase: BUW96_10445.
  alpha-Aminopropiononitrile => Alanine. alpha-Aminopropiononitrile + 2 H2O <=> Alanine + Ammonia (R03542, EC 3.5.5.1). Catalysed by nitrilase: BUW96_04600, BUW96_20015, BUW96_20110.
  gamma-Amino-gamma-cyanobutanoate => Glutamate. gamma-Amino-gamma-cyanobutanoate + 2 H2O <=> Glutamate + Ammonia (R01887, EC 3.5.5.1). Catalysed by nitrilase: BUW96_04600, BUW96_20015, BUW96_20110.
  L-Asparagine => L-Aspartate. L-Asparagine + H2O <=> L-Aspartate + Ammonia (R00485, EC 3.5.1.1). Catalysed by L-asparaginase: BUW96_25620; L-asparaginase / beta-aspartyl-peptidase: BUW96_18410.
  3-Cyano-L-alanine => gamma-Glutamyl-beta-cyanoalanine. 3-Cyano-L-alanine + L-Glutamate <=> gamma-Glutamyl-beta-cyanoalanine + H2O (R03970, EC 2.3.2.2). Catalysed by gamma-glutamyltranspeptidase / glutathione hydrolase: BUW96_03455, BUW96_12595, BUW96_12700, BUW96_21105, BUW96_29250, BUW96_21825, BUW96_14210, BUW96_19155.
  3-Aminopropiononitrile => gamma-Glutamyl-beta-aminopropiononitrile. 3-Aminopropiononitrile + L-Glutamate <=> gamma-Glutamyl-beta-aminopropiononitrile + H2O (R03971, EC 2.3.2.2). Catalysed by gamma-glutamyltranspeptidase / glutathione hydrolase: BUW96_03455, BUW96_12595, BUW96_12700, BUW96_21105, BUW96_29250, BUW96_21825, BUW96_14210, BUW96_19155.
  Glycine <=> L-Serine. 5,10-Methylenetetrahydrofolate + Glycine + H2O <=> Tetrahydrofolate + L-Serine (R00945, EC 2.1.2.1). Catalysed by glycine hydroxymethyltransferase: glyA (BUW96_22455), BUW96_29395.

[Compounds on the reference map, across all species]
Ammonia; Glycine; L-Aspartate; L-Serine; L-Phenylalanine; L-Tyrosine; L-Cysteine; L-Asparagine; L-Valine; Glutamate; L-Isoleucine; Formamide; Mandelonitrile; Prunasin; Hydrogen cyanide; Alanine; Linamarin; 3-Cyano-L-alanine; Acetone cyanohydrin; N-Hydroxy-L-tyrosine; (E)-2-Methylpropanal oxime; (S)-4-Hydroxymandelonitrile; (E)-4-Hydroxyphenylacetaldoxime; Dhurrin; 3-Aminopropiononitrile; gamma-Glutamyl-beta-cyanoalanine; alpha-Aminopropiononitrile; gamma-Amino-gamma-cyanobutanoate; gamma-Glutamyl-beta-aminopropiononitrile; Amygdalin; Lotaustralin; N,N-Dihydroxy-L-tyrosine; Phenylacetonitrile; (Z)-Phenylacetaldehyde oxime; (2R)-2-Hydroxy-2-methylbutanenitrile; (E)-2-Methylbutanal oxime; N-Hydroxy-L-phenylalanine; (E)-Phenylacetaldoxime; N,N-Dihydroxy-L-phenylalanine; N-Hydroxy-L-isoleucine; N,N-Dihydroxy-L-isoleucine; (Z)-2-Methylbutanal oxime; N-Hydroxy-L-valine; N,N-Dihydroxy-L-valine; (Z)-2-Methylpropanal oxime

[Related pathways]
  Alanine, aspartate and glutamate metabolism; Glycine, serine and threonine metabolism; Cysteine and methionine metabolism; Valine, leucine and isoleucine biosynthesis; Tyrosine metabolism; Phenylalanine metabolism; beta-Alanine metabolism; Selenocompound metabolism; D-Amino acid metabolism; Glutathione metabolism; Nitrogen metabolism
